Glyoxylate cycle in Parageobacillus caldoxylosilyticus NBRC 107762

Class: Carbohydrate metabolism. Proteins placed by automatic annotation (unreviewed entries).

Sub-pathway: (S)-malate from isocitrate
Step 2 of 2: malate synthase (EC 2.3.3.9). Genes: glcB (GCA01S_058_00120, A0A023DIJ3)
  glyoxylate + acetyl-CoA + H2O = (S)-malate + CoA + H(+) [RHEA:18181]
